Organism: Jeotgalibaca arthritidis. Proteins placed by automatic annotation (unreviewed entries).

Other members. Genes: menA (G7057_04940, A0A6G7K9J2)

Pathway: menaquinone biosynthesis (quinol/quinone metabolism) in Jeotgalibaca arthritidis.
